Fructose and mannose metabolism - Vigna radiata (mung bean)
KEGG pathway vra00051
Organism: Vigna radiata (mung bean) (Eukaryotes > Plants > Eudicots > Pea family)
The steps and any description are KEGG's general ones. This genome's genes are matched to them by orthology.
Class: Metabolism > Carbohydrate metabolism

[GDP-Man biosynthesis, Man => GDP-Man (module M01015, complete in this genome)]
1. D-Mannose => D-Mannose 6-phosphate. ATP + D-Mannose <=> ADP + D-Mannose 6-phosphate (R01326, EC 2.7.1.1). Catalysed by hexokinase: 106755003, 106766278, 106768708, 106773066, 106775279, 106776918.
2. D-Mannose 6-phosphate <=> D-Mannose 1-phosphate (R01818, EC 5.4.2.8). Catalysed by phosphomannomutase: 106759290.
3. D-Mannose 1-phosphate => GDP-mannose. GTP + D-Mannose 1-phosphate <=> Diphosphate + GDP-mannose (R00885, EC 2.7.7.13). Catalysed by mannose-1-phosphate guanylyltransferase: 106757974, 106758575, 106765084, 106770844.

[GDP-L-Fuc biosynthesis, GDP-Man => GDP-L-Fuc (module M01016, complete in this genome)]
1. GDP-mannose => GDP-4-dehydro-6-deoxy-D-mannose. GDP-mannose <=> GDP-4-dehydro-6-deoxy-D-mannose + H2O (R00888, EC 4.2.1.47). Catalysed by GDPmannose 4,6-dehydratase: 106776342.
2. GDP-4-dehydro-6-deoxy-D-mannose => GDP-L-fucose. GDP-L-fucose + NADP+ <=> GDP-4-dehydro-6-deoxy-D-mannose + NADPH + H+ (R05692, EC 1.1.1.271). Catalysed by GDP-L-fucose synthase: 106755484.

[Further reactions]
  D-Fructose 6-phosphate <=> D-Mannose 6-phosphate. D-Mannose 6-phosphate <=> D-Fructose 6-phosphate (R00772, EC 5.3.1.8). Catalysed by mannose-6-phosphate isomerase: 106759217.
  D-Fructose => D-Fructose 6-phosphate. ATP + D-Fructose <=> ADP + D-Fructose 6-phosphate (R00760, EC 2.7.1.1, 2.7.1.4). Catalysed by hexokinase: 106755003, 106766278, 106768708, 106773066, 106775279, 106776918; fructokinase: 106752974, 106756595, 106762994, 106766229, 106771413, 106771636, 106778480.
  D-Fructose 6-phosphate => D-Fructose 1,6-bisphosphate. ATP + D-Fructose 6-phosphate <=> ADP + D-Fructose 1,6-bisphosphate (R00756, EC 2.7.1.11). Catalysed by 6-phosphofructokinase 1: 106762153, 106762554, 106765482, 106766865, 106772371, 106773835, 106776785, 106780236.
  D-Fructose 1,6-bisphosphate => D-Fructose 6-phosphate. D-Fructose 1,6-bisphosphate + H2O <=> D-Fructose 6-phosphate + Orthophosphate (R00762, EC 3.1.3.11). Catalysed by fructose-1,6-bisphosphatase I: 106754509, 106765747, 106772585, 106772717, 106775484.
  D-Fructose 6-phosphate <=> D-Fructose 1,6-bisphosphate. Diphosphate + D-Fructose 6-phosphate <=> Orthophosphate + D-Fructose 1,6-bisphosphate (R00764, EC 2.7.1.90). Catalysed by diphosphate-dependent phosphofructokinase: 106769029, 106774415, 106777825.
  D-Fructose 1,6-bisphosphate <=> D-Glyceraldehyde 3-phosphate. D-Fructose 1,6-bisphosphate <=> Glycerone phosphate + D-Glyceraldehyde 3-phosphate (R01068, EC 4.1.2.13). Catalysed by fructose-bisphosphate aldolase, class I: 106757953, 106762005, 106764932, 106765223, 106771120, 106772501, 106780539.
  D-Glyceraldehyde 3-phosphate <=> Glycerone phosphate (R01015, EC 5.3.1.1). Catalysed by triosephosphate isomerase (TIM): 106758020, 106759537.
  beta-D-Fructose 2,6-bisphosphate => D-Fructose 6-phosphate. beta-D-Fructose 2,6-bisphosphate + H2O <=> D-Fructose 6-phosphate + Orthophosphate (R00763, EC 3.1.3.46). Catalysed by 6-phosphofructo-2-kinase / fructose-2,6-biphosphatase 3: 106764944, 106776035.
  D-Fructose 1-phosphate <=> Glycerone phosphate + D-Glyceraldehyde (R02568, EC 4.1.2.13). Catalysed by fructose-bisphosphate aldolase, class I: 106757953, 106762005, 106764932, 106765223, 106771120, 106772501, 106780539.
  beta-D-Fructose 2,6-bisphosphate => beta-D-Fructose 6-phosphate. beta-D-Fructose 2,6-bisphosphate + H2O <=> beta-D-Fructose 6-phosphate + Orthophosphate (R02731, EC 3.1.3.46). Catalysed by 6-phosphofructo-2-kinase / fructose-2,6-biphosphatase 3: 106764944, 106776035.
  1,4-beta-D-Mannan => D-Mannose. 1,4-beta-D-Mannan + (n-1) H2O <=> n D-Mannose (R01332, EC 3.2.1.78). Catalysed by mannan endo-1,4-beta-mannosidase: 106755395, 106756991, 106758007, 106758169, 106759263, 106762055, 106764349, 106772662, 106774105, 106776499.
  ADP-mannose => D-Mannose 1-phosphate. ADP-mannose + H2O <=> AMP + D-Mannose 1-phosphate (R02677, EC 3.6.1.21). Catalysed by ADP-sugar diphosphatase: 106765661.
  D-Sorbitol <=> D-Fructose. D-Sorbitol + NAD+ <=> D-Fructose + NADH + H+ (R00875, EC 1.1.1.14). Catalysed by L-iditol 2-dehydrogenase: 106771505.
  alpha-D-Glucose <=> D-Fructose (R00878, EC 5.3.1.5). Catalysed by xylose isomerase: 106765461.

[Modules complete in this genome]
  Ascorbate biosynthesis, plants, fructose-6P => ascorbate (M00114)
  GDP-L-Fuc biosynthesis, GDP-Man => GDP-L-Fuc (M01016)
  GDP-Man biosynthesis, Man => GDP-Man (M01015)
  GDP-Man biosynthesis, Fru-6P => GDP-Man (M01000)
